# Acarbose and validamycin biosynthesis - Komagataeibacter medellinensis
KEGG pathway gxy00525
Organism: Komagataeibacter medellinensis (Prokaryotes > Bacteria > Alphaproteobacteria > Komagataeibacter)
The steps and any description are KEGG's general ones. This genome's genes are matched to them by orthology.
Class: Metabolism > Biosynthesis of other secondary metabolites

Reactions:
  D-Glucose 1-phosphate => dTDP-glucose. dTTP + D-Glucose 1-phosphate <=> Diphosphate + dTDP-glucose (R02328, EC 2.7.7.24). Catalysed by glucose-1-phosphate thymidylyltransferase: GLX_27900.
  dTDP-glucose => dTDP-4-oxo-6-deoxy-D-glucose. dTDP-glucose <=> dTDP-4-oxo-6-deoxy-D-glucose + H2O (R06513, EC 4.2.1.46). Catalysed by dTDP-glucose 4,6-dehydratase: GLX_27890.
